# External stimuli response > temperature > sensing and signalling > temperature sensor protein (CNGC2)

Organism: Zoysia japonica ssp. nagirizaki
Source: MapMan bin assignment (PLAZA 5.0)

Genes assigned to this bin (1):
- Zjn_sc00014.1.g04820.1.am.mkhc

Identifier: 26.4.1.1
Parent bin: External stimuli response > temperature > sensing and signalling
